# Steroid hormone biosynthesis - Zootoca vivipara (common lizard)
KEGG pathway zvi00140
Organism: Zootoca vivipara (common lizard) (Eukaryotes > Animals > Reptiles > Squamata)
Derived from the reference map by orthology, which does not show that the pathway is active here.
Class: Metabolism > Lipid metabolism

Steroid hormones derived from cholesterol are a class of biologically active compounds in vertebrates. The cholesterol side-chain cleavage enzyme CYP11A1 catalyzes conversion of cholesterol, a C27 compound, to the first C21 steroid, pregnenolone, which is converted by a bifunctional enzyme complex to the gestagen hormone, progesterone. Pregnenolone and progesterone are the starting materials for the three groups of steroids: C21 steroids of glucocorticoids and mineralocorticoids, C19 steroids of androgens, and C18 steroids of estrogens. (i) Progesterone is converted by hydroxylations at carbons 21 and 11 to corticosterone, which is further modified by hydroxylation and oxydoreduction at carbon 18 to yield aldosterone, a mineralcorticoid. Cortisol, the main glucocorticoid, is formed from 17alpha-hydroxyprogesterone with 11-deoxycortisol as an intermediate. (ii) Male hormone testosterone is formed from pregnenolone by two pathways, delta5 pathway via dehydroepiandrosterone and delta4 pathway via androstenedione. The enzyme CYP17A1 is responsible for the 17,20 lyase and 17alpha-hydroxylase activities in respective pathways. (iii) Female hormones estrone and estradiol are formed from testosterone and 4-androstene-3,17-dione by oxidative removal of the C19 methyl group and subsequent aromatization of ring A. In addition to these three groups, recent studies show that there is another group, termed neurosteroids, synthesized in the brain rather than the peripheral endocrine gland.

Steroid hormone biosynthesis, cholesterol => pregnenolone => progesterone (module M00107, complete in this genome):
1) Cholesterol => 20alpha-Hydroxycholesterol. Cholesterol + Oxygen + 2 H+ + 2 Reduced adrenal ferredoxin <=> 20alpha-Hydroxycholesterol + H2O + 2 Oxidized adrenal ferredoxin (R01454, EC 1.14.15.6). Catalysed by cholesterol monooxygenase (side-chain-cleaving): 118079191, CYP11A1 (118084488).
2) 20alpha-Hydroxycholesterol => 20alpha,22beta-Dihydroxycholesterol. 20alpha-Hydroxycholesterol + Oxygen + 2 Reduced adrenal ferredoxin + 2 H+ <=> 20alpha,22beta-Dihydroxycholesterol + H2O + 2 Oxidized adrenal ferredoxin (R04854, EC 1.14.15.6). Catalysed by cholesterol monooxygenase (side-chain-cleaving): 118079191, CYP11A1.
3) From the substrate of step 1: Cholesterol => 22(R)-Hydroxycholesterol. Cholesterol + Oxygen + 2 Reduced adrenal ferredoxin + 2 H+ <=> 22(R)-Hydroxycholesterol + H2O + 2 Oxidized adrenal ferredoxin (R02723, EC 1.14.15.6). Catalysed by cholesterol monooxygenase (side-chain-cleaving): 118079191, CYP11A1.
4) 22(R)-Hydroxycholesterol => 20alpha,22beta-Dihydroxycholesterol. 22(R)-Hydroxycholesterol + Oxygen + 2 Reduced adrenal ferredoxin + 2 H+ <=> 20alpha,22beta-Dihydroxycholesterol + H2O + 2 Oxidized adrenal ferredoxin (R04855, EC 1.14.15.6). Catalysed by cholesterol monooxygenase (side-chain-cleaving): 118079191, CYP11A1.
5) 20alpha,22beta-Dihydroxycholesterol => Pregnenolone. 20alpha,22beta-Dihydroxycholesterol + Oxygen + 2 Reduced adrenal ferredoxin + 2 H+ <=> 4-Methylpentanal + Pregnenolone + 2 H2O + 2 Oxidized adrenal ferredoxin (R03933, EC 1.14.15.6). Catalysed by cholesterol monooxygenase (side-chain-cleaving): 118079191, CYP11A1.
6) Pregnenolone <=> Progesterone. Pregnenolone + NAD+ <=> Progesterone + NADH + H+ (R02216, EC 1.1.1.145, 5.3.3.1). Catalysed by 3beta-hydroxy-Delta5-steroid dehydrogenase / steroid Delta-isomerase: HSD3B2 (118075222).

C19-Steroid hormone biosynthesis (androgen backdoor pathway), pregnenolone => androsterone => dihydrotestosterone (module M00977, partly present):
1) Pregnenolone => 17alpha-Hydroxypregnenolone. Reaction R03783. No gene is listed for this step.
2) 17alpha-Hydroxypregnenolone <=> 17alpha-Hydroxyprogesterone. 17alpha-Hydroxypregnenolone + NAD+ <=> 17alpha-Hydroxyprogesterone + NADH + H+ (R03327, EC 1.1.1.145, 5.3.3.1). Catalysed by 3beta-hydroxy-Delta5-steroid dehydrogenase / steroid Delta-isomerase: HSD3B2.
3) 17alpha-Hydroxyprogesterone => 5alpha-Pregnan-17alpha-ol-3,20-dione. 5alpha-Pregnan-17alpha-ol-3,20-dione + NADP+ <=> 17alpha-Hydroxyprogesterone + NADPH + H+ (R13215, EC 1.3.1.22). Catalysed by 3-oxo-5-alpha-steroid 4-dehydrogenase 1: SRD5A1 (118079296).
4) 5alpha-Pregnan-17alpha-ol-3,20-dione => 5alpha-Pregnane-3alpha,17alpha-diol-20-one. 5alpha-Pregnan-17alpha-ol-3,20-dione + NADH + H+ <=> 5alpha-Pregnane-3alpha,17alpha-diol-20-one + NAD+ (R13216, EC 1.1.1.239). Catalysed by 17beta-estradiol 17-dehydrogenase / all-trans-retinol dehydrogenase (NAD+) / 3alpha(17beta)-hydroxysteroid dehydrogenase (NAD+): HSD17B6 (118077226).
5) 5alpha-Pregnane-3alpha,17alpha-diol-20-one => Androsterone. Reaction R13218. No gene is listed for this step.
6) Androsterone => Androstan-3alpha,17beta-diol. Androstan-3alpha,17beta-diol + NAD+ <=> Androsterone + NADH + H+ (R13039, EC 1.1.1.51). Catalysed by aldo-keto reductase family 1 member C3: 118090693, 118090694, 118090915. Alternatively: Androsterone + NADPH + H+ <=> Androstan-3alpha,17beta-diol + NADP+ (R13219, EC 1.1.1.51, 1.1.1.64). Catalysed by aldo-keto reductase family 1 member C3: 118090693, 118090694, 118090915; testosterone 17beta-dehydrogenase (NADP+): HSD17B3 (118076996).
7) Androstan-3alpha,17beta-diol <=> Dihydrotestosterone. Androstan-3alpha,17beta-diol + NAD+ <=> Dihydrotestosterone + NADH + H+ (R04330, EC 1.1.1.239, 1.1.1.-). Catalysed by 17beta-estradiol 17-dehydrogenase / all-trans-retinol dehydrogenase (NAD+) / 3alpha(17beta)-hydroxysteroid dehydrogenase (NAD+): HSD17B6; 11-cis-retinol dehydrogenase / 3alpha-hydroxysteroid dehydrogenase: RDH5 (118079582); retinol dehydrogenase / 3alpha-hydroxysteroid dehydrogenase: DHRS9 (118093693).

C19/C18-Steroid hormone biosynthesis, pregnenolone => androstenedione => estrone (module M00110, partly present):
1) Pregnenolone => 17alpha-Hydroxypregnenolone. Reaction R03783. No gene is listed for this step.
2) 17alpha-Hydroxypregnenolone => Dehydroepiandrosterone. Reaction R08517. No gene is listed for this step.
3) Dehydroepiandrosterone => Androstenedione. Dehydroepiandrosterone + NAD+ <=> Androstenedione + NADH + H+ (R01837, EC 1.1.1.145, 5.3.3.1). Catalysed by 3beta-hydroxy-Delta5-steroid dehydrogenase / steroid Delta-isomerase: HSD3B2.
4) Androstenedione => 19-Hydroxyandrost-4-ene-3,17-dione. Androstenedione + [Reduced NADPH---hemoprotein reductase] + Oxygen <=> 19-Hydroxyandrost-4-ene-3,17-dione + [Oxidized NADPH---hemoprotein reductase] + H2O (R01840, EC 1.14.14.14). Catalysed by aromatase: CYP19A1 (118092454).
5) 19-Hydroxyandrost-4-ene-3,17-dione => 19-Oxoandrost-4-ene-3,17-dione. 19-Hydroxyandrost-4-ene-3,17-dione + [Reduced NADPH---hemoprotein reductase] + Oxygen <=> 19-Oxoandrost-4-ene-3,17-dione + [Oxidized NADPH---hemoprotein reductase] + 2 H2O (R04759, EC 1.14.14.14). Catalysed by aromatase: CYP19A1.
6) 19-Oxoandrost-4-ene-3,17-dione => Estrone. 19-Oxoandrost-4-ene-3,17-dione + Oxygen + [Reduced NADPH---hemoprotein reductase] <=> Estrone + Formate + [Oxidized NADPH---hemoprotein reductase] + H2O (R02351, EC 1.14.14.14). Catalysed by aromatase: CYP19A1.

C19-Steroid hormone biosynthesis, pregnenolone => testosterone => dihydrotestosterone (module M00976, partly present):
1) Pregnenolone => 17alpha-Hydroxypregnenolone. Reaction R03783. No gene is listed for this step.
2) 17alpha-Hydroxypregnenolone => Dehydroepiandrosterone. Reaction R08517. No gene is listed for this step.
3) Dehydroepiandrosterone => Androstenedione. Reaction R01837 (HSD3B2), as in step 3 of module M00110.
4) Androstenedione <=> Testosterone. Testosterone + NAD+ <=> Androstenedione + NADH + H+ (R01836, EC 1.1.1.239, 1.1.1.51). Catalysed by aldo-keto reductase family 1 member C3: 118090693, 118090694, 118090915; 17beta-estradiol 17-dehydrogenase / 3alpha(17beta)-hydroxysteroid dehydrogenase (NAD+): HSD17B2 (118087060); 17beta-estradiol 17-dehydrogenase / all-trans-retinol dehydrogenase (NAD+) / 3alpha(17beta)-hydroxysteroid dehydrogenase (NAD+): HSD17B6; 17beta-estradiol 17-dehydrogenase / 3alpha(17beta)-hydroxysteroid dehydrogenase (NAD+) / 3-oxoacyl-[acyl-carrier protein] reductase alpha subunit: HSD17B8 (118081373). Alternatively: Testosterone + NADP+ <=> Androstenedione + NADPH + H+ (R01838, EC 1.1.1.51, 1.1.1.64). Catalysed by aldo-keto reductase family 1 member C3: 118090693, 118090694, 118090915; testosterone 17beta-dehydrogenase (NADP+): HSD17B3.
5) Testosterone => Dihydrotestosterone. Dihydrotestosterone + NADP+ <=> Testosterone + NADPH + H+ (R02497, EC 1.3.1.22). Catalysed by 3-oxo-5-alpha-steroid 4-dehydrogenase 1: SRD5A1; 3-oxo-5-alpha-steroid 4-dehydrogenase 2: SRD5A2 (118081832); 3-oxo-5-alpha-steroid 4-dehydrogenase 3 / polyprenol reductase: SRD5A3 (118083326).

C21-Steroid hormone biosynthesis, progesterone => cortisol/cortisone (module M00109, partly present):
1) Progesterone => 17alpha-Hydroxyprogesterone. Reaction R02211. No gene is listed for this step.
2) 17alpha-Hydroxyprogesterone => 11-Deoxycortisol. Reaction R03326. No gene is listed for this step.
3) 11-Deoxycortisol => Cortisol. 11-Deoxycortisol + 2 Reduced ferredoxin + Oxygen + 2 H+ <=> Cortisol + 2 Oxidized ferredoxin + H2O (R02843, EC 1.14.15.4). Catalysed by steroid 11beta-monooxygenase: 118089700.
4) Cortisol => Cortisone. Cortisol + NAD+ <=> Cortisone + NADH + H+ (R02834, EC 1.1.1.-). Catalysed by corticosteroid 11-beta-dehydrogenase isozyme 2: HSD11B2 (118086875). Alternatively: Cortisol + NADP+ <=> Cortisone + NADPH + H+ (R02836, EC 1.1.1.146). Catalysed by corticosteroid 11-beta-dehydrogenase isozyme 1: 118076515, HSD11B1 (118088704).

Further reactions:
- 11-Deoxycorticosterone => Corticosterone. 11-Deoxycorticosterone + 2 Reduced ferredoxin + Oxygen + 2 H+ <=> Corticosterone + 2 Oxidized ferredoxin + H2O (R03851, EC 1.14.15.4). Catalysed by steroid 11beta-monooxygenase: 118089700.
- 21-Hydroxypregnenolone => 11-Deoxycorticosterone. 21-Hydroxypregnenolone + NAD+ <=> 11-Deoxycorticosterone + NADH + H+ (R04163, EC 1.1.1.145, 5.3.3.1). Catalysed by 3beta-hydroxy-Delta5-steroid dehydrogenase / steroid Delta-isomerase: HSD3B2.
- 11-Deoxycorticosterone => 5alpha-Dihydrodeoxycorticosterone. 11-Deoxycorticosterone + NADPH + H+ <=> 5alpha-Dihydrodeoxycorticosterone + NADP+ (R08954, EC 1.3.1.22). Catalysed by 3-oxo-5-alpha-steroid 4-dehydrogenase 1: SRD5A1; 3-oxo-5-alpha-steroid 4-dehydrogenase 2: SRD5A2; 3-oxo-5-alpha-steroid 4-dehydrogenase 3 / polyprenol reductase: SRD5A3.
- 5alpha-Dihydrodeoxycorticosterone => Allotetrahydrodeoxycorticosterone. 5alpha-Dihydrodeoxycorticosterone + NADPH + H+ <=> Allotetrahydrodeoxycorticosterone + NADP+ (R08955, EC 1.1.1.213). Catalysed by aldo-keto reductase family 1 member C3: 118090693, 118090694, 118090915.
- Pregnenolone => 3beta-Hydroxypregn-5-en-20-one sulfate. Pregnenolone + Sulfate <=> 3beta-Hydroxypregn-5-en-20-one sulfate + H2O (R08942, EC 3.1.6.2). Catalysed by steryl-sulfatase: STS (118085559).
- Pregnenolone => 7alpha-Hydroxypregnenolone. Pregnenolone + NADPH + H+ + Oxygen <=> 7alpha-Hydroxypregnenolone + NADP+ + H2O (R08943, EC 1.14.14.29). Catalysed by 25/26-hydroxycholesterol 7alpha-hydroxylase: CYP7B1 (118089647).
- Pregnenolone => 3beta-Hydroxypregn-5-en-20-one sulfate. Pregnenolone + 3'-Phosphoadenylyl sulfate <=> 3beta-Hydroxypregn-5-en-20-one sulfate + Adenosine 3',5'-bisphosphate (R08978, EC 2.8.2.2). Catalysed by alcohol sulfotransferase: LOC118082756 (118082756), LOC118086720 (118086720), LOC118086722 (118086722), LOC118086723 (118086723), LOC118086735 (118086735), LOC118086736 (118086736), LOC118087278 (118087278), LOC118087279 (118087279), SULT2A1 (118094955), LOC118095017 (118095017), LOC118095366 (118095366).
- 17alpha,21-Dihydroxypregnenolone => 11-Deoxycortisol. 11-Deoxycortisol + H+ + NADH <=> 17alpha,21-Dihydroxypregnenolone + NAD+ (R04849, EC 1.1.1.145, 5.3.3.1). Catalysed by 3beta-hydroxy-Delta5-steroid dehydrogenase / steroid Delta-isomerase: HSD3B2.
- 17alpha,21-Dihydroxypregnenolone => 11beta,17alpha,21-Trihydroxypregnenolone. 17alpha,21-Dihydroxypregnenolone + 2 Reduced ferredoxin + Oxygen + 2 H+ <=> 11beta,17alpha,21-Trihydroxypregnenolone + 2 Oxidized ferredoxin + H2O (R04850, EC 1.14.15.4). Catalysed by steroid 11beta-monooxygenase: 118089700.
- 11beta,17alpha,21-Trihydroxypregnenolone => Cortisol. Cortisol + H+ + NADH <=> 11beta,17alpha,21-Trihydroxypregnenolone + NAD+ (R02840, EC 1.1.1.145, 5.3.3.1). Catalysed by 3beta-hydroxy-Delta5-steroid dehydrogenase / steroid Delta-isomerase: HSD3B2.
- Cortisol => Dihydrocortisol. Dihydrocortisol + NADP+ <=> Cortisol + NADPH + H+ (R02841, EC 1.3.1.3). Catalysed by 3-oxo-5-beta-steroid 4-dehydrogenase: AKR1D1 (118091002).
- 11beta-Hydroxyandrost-4-ene-3,17-dione => Adrenosterone. 11beta-Hydroxyandrost-4-ene-3,17-dione + NADP+ <=> Adrenosterone + NADPH + H+ (R04758, EC 1.1.1.146). Catalysed by corticosteroid 11-beta-dehydrogenase isozyme 1: 118076515, HSD11B1.
- 11beta-Hydroxyandrost-4-ene-3,17-dione => 11beta,17beta-Dihydroxy-4-androsten-3-one. 11beta,17beta-Dihydroxy-4-androsten-3-one + NAD+ <=> 11beta-Hydroxyandrost-4-ene-3,17-dione + NADH + H+ (R08945, EC 1.1.1.62). Catalysed by 17beta-estradiol 17-dehydrogenase / very-long-chain 3-oxoacyl-CoA reductase: HSD17B12 (118085419); 17beta-estradiol 17-dehydrogenase / 3alpha(17beta)-hydroxysteroid dehydrogenase (NAD+): HSD17B2; 17beta-estradiol 17-dehydrogenase / all-trans-retinol dehydrogenase (NAD+) / 3alpha(17beta)-hydroxysteroid dehydrogenase (NAD+): HSD17B6; 17beta-estradiol 17-dehydrogenase / 3alpha(17beta)-hydroxysteroid dehydrogenase (NAD+) / 3-oxoacyl-[acyl-carrier protein] reductase alpha subunit: HSD17B8; 17beta-estradiol 17-dehydrogenase / 3beta-hydroxysteroid 3-dehydrogenase: HSD17B7 (118089365).
- 11beta-Hydroxyandrost-4-ene-3,17-dione => 11beta,17beta-Dihydroxy-4-androsten-3-one. 11beta,17beta-Dihydroxy-4-androsten-3-one + NADP+ <=> 11beta-Hydroxyandrost-4-ene-3,17-dione + NADPH + H+ (R08980, EC 1.1.1.62). Catalysed by 17beta-estradiol 17-dehydrogenase / very-long-chain 3-oxoacyl-CoA reductase: HSD17B12; 17beta-estradiol 17-dehydrogenase / 3alpha(17beta)-hydroxysteroid dehydrogenase (NAD+): HSD17B2; 17beta-estradiol 17-dehydrogenase / all-trans-retinol dehydrogenase (NAD+) / 3alpha(17beta)-hydroxysteroid dehydrogenase (NAD+): HSD17B6; 17beta-estradiol 17-dehydrogenase / 3alpha(17beta)-hydroxysteroid dehydrogenase (NAD+) / 3-oxoacyl-[acyl-carrier protein] reductase alpha subunit: HSD17B8; 17beta-estradiol 17-dehydrogenase / 3beta-hydroxysteroid 3-dehydrogenase: HSD17B7.
- 17alpha-Hydroxyprogesterone => 21-Deoxycortisol. 17alpha-Hydroxyprogesterone + 2 Reduced ferredoxin + Oxygen + 2 H+ <=> 21-Deoxycortisol + 2 Oxidized ferredoxin + H2O (R03329, EC 1.14.15.4). Catalysed by steroid 11beta-monooxygenase: 118089700.
- Androstenedione => 5beta-Androstane-3,17-dione. 5beta-Androstane-3,17-dione + NADP+ <=> H+ + NADPH + Androstenedione (R01835, EC 1.3.1.3). Catalysed by 3-oxo-5-beta-steroid 4-dehydrogenase: AKR1D1.
- Etiocholanolone => Etiocholan-3alpha-ol-17-one 3-glucuronide. Etiocholanolone + UDP-glucuronate <=> Etiocholan-3alpha-ol-17-one 3-glucuronide + UDP (R04352, EC 2.4.1.17). Catalysed by glucuronosyltransferase: 118094611, 118095005, 118096827, 118097390, 118097416.
- Androstenedione => 11beta-Hydroxyandrost-4-ene-3,17-dione. 2 Reduced adrenal ferredoxin + Androstenedione + Oxygen + 2 H+ <=> 11beta-Hydroxyandrost-4-ene-3,17-dione + 2 Oxidized adrenal ferredoxin + H2O (R02725, EC 1.14.15.4). Catalysed by steroid 11beta-monooxygenase: 118089700.
- Androstenedione => 5alpha-Androstane-3,17-dione. 5alpha-Androstane-3,17-dione + NADP+ <=> Androstenedione + NADPH + H+ (R10242, EC 1.3.1.22). Catalysed by 3-oxo-5-alpha-steroid 4-dehydrogenase 1: SRD5A1; 3-oxo-5-alpha-steroid 4-dehydrogenase 2: SRD5A2; 3-oxo-5-alpha-steroid 4-dehydrogenase 3 / polyprenol reductase: SRD5A3.
- 5alpha-Androstane-3,17-dione => Androsterone. Androsterone + NAD+ <=> 5alpha-Androstane-3,17-dione + NADH + H+ (R02476, EC 1.1.1.239, 1.1.1.-). Catalysed by 17beta-estradiol 17-dehydrogenase / all-trans-retinol dehydrogenase (NAD+) / 3alpha(17beta)-hydroxysteroid dehydrogenase (NAD+): HSD17B6; 11-cis-retinol dehydrogenase / 3alpha-hydroxysteroid dehydrogenase: RDH5; retinol dehydrogenase / 3alpha-hydroxysteroid dehydrogenase: DHRS9.
- Androsterone => Androsterone glucuronide. Androsterone + UDP-glucuronate <=> Androsterone glucuronide + UDP (R02478, EC 2.4.1.17). Catalysed by glucuronosyltransferase: 118094611, 118095005, 118096827, 118097390, 118097416.
- 5alpha-Androstane-3,17-dione => Dihydrotestosterone. 5alpha-Androstane-3,17-dione + NADPH + H+ <=> Dihydrotestosterone + NADP+ (R13220, EC 1.1.1.51, 1.1.1.64). Catalysed by aldo-keto reductase family 1 member C3: 118090693, 118090694, 118090915; testosterone 17beta-dehydrogenase (NADP+): HSD17B3.
- 5alpha-Androstane-3,17-dione => Dihydrotestosterone. 5alpha-Androstane-3,17-dione + NADH + H+ <=> Dihydrotestosterone + NAD+ (R13221, EC 1.1.1.51). Catalysed by aldo-keto reductase family 1 member C3: 118090693, 118090694, 118090915.
- Cholesterol => Cholesterol sulfate. Cholesterol + Sulfate <=> Cholesterol sulfate + H2O (R08941, EC 3.1.6.2). Catalysed by steryl-sulfatase: STS.
- Cholesterol => Cholesterol sulfate. Cholesterol + 3'-Phosphoadenylyl sulfate <=> Cholesterol sulfate + Adenosine 3',5'-bisphosphate (R08977, EC 2.8.2.2). Catalysed by alcohol sulfotransferase: LOC118082756, LOC118086720, LOC118086722, LOC118086723, LOC118086735, LOC118086736, LOC118087278, LOC118087279, SULT2A1, LOC118095017, LOC118095366.
- 17alpha,20alpha-Dihydroxycholesterol => 4-Methylpentanal + 17alpha-Hydroxypregnenolone. 17alpha,20alpha-Dihydroxycholesterol + 2 Oxygen + 4 H+ + 4 Reduced adrenal ferredoxin <=> 17alpha-Hydroxypregnenolone + 4-Methylpentanal + 3 H2O + 4 Oxidized adrenal ferredoxin (R04676, EC 1.14.15.6). Catalysed by cholesterol monooxygenase (side-chain-cleaving): 118079191, CYP11A1.
- Progesterone => 5alpha-Pregnane-3,20-dione. 5alpha-Pregnane-3,20-dione + NADP+ <=> Progesterone + NADPH + H+ (R02208, EC 1.3.1.22). Catalysed by 3-oxo-5-alpha-steroid 4-dehydrogenase 1: SRD5A1; 3-oxo-5-alpha-steroid 4-dehydrogenase 2: SRD5A2; 3-oxo-5-alpha-steroid 4-dehydrogenase 3 / polyprenol reductase: SRD5A3.
- 5alpha-Pregnane-3,20-dione => Allopregnanolone. 5alpha-Pregnane-3,20-dione + NADPH + H+ <=> Allopregnanolone + NADP+ (R08957, EC 1.1.1.213). Catalysed by aldo-keto reductase family 1 member C3: 118090693, 118090694, 118090915.
- 5alpha-Pregnan-20alpha-ol-3-one => 5alpha-Pregnane-3alpha,20alpha-diol. 5alpha-Pregnan-20alpha-ol-3-one + NADPH + H+ <=> 5alpha-Pregnane-3alpha,20alpha-diol + NADP+ (R08960, EC 1.1.1.213). Catalysed by aldo-keto reductase family 1 member C3: 118090693, 118090694, 118090915.
- Progesterone <=> 5beta-Pregnane-3,20-dione. 5beta-Pregnane-3,20-dione + Acceptor <=> Progesterone + Reduced acceptor (R02215, EC 1.3.99.6). Catalysed by 3-oxo-5-beta-steroid 4-dehydrogenase: AKR1D1.
- Progesterone => 11beta-Hydroxyprogesterone. Progesterone + 2 Reduced ferredoxin + Oxygen + 2 H+ <=> 11beta-Hydroxyprogesterone + 2 Oxidized ferredoxin + H2O (R02218, EC 1.14.15.4). Catalysed by steroid 11beta-monooxygenase: 118089700.
- Corticosterone => 11-Dehydrocorticosterone. Corticosterone + NAD+ <=> 11-Dehydrocorticosterone + NADH + H+ (R03847, EC 1.1.1.-). Catalysed by corticosteroid 11-beta-dehydrogenase isozyme 2: HSD11B2.
- Corticosterone => 11-Dehydrocorticosterone. Corticosterone + NADP+ <=> 11-Dehydrocorticosterone + NADPH + H+ (R03848, EC 1.1.1.146). Catalysed by corticosteroid 11-beta-dehydrogenase isozyme 1: 118076515, HSD11B1.
- Progesterone => 5beta-Pregnane-3,20-dione. Progesterone + NADPH + H+ <=> 5beta-Pregnane-3,20-dione + NADP+ (R02219, EC 1.3.1.3). Catalysed by 3-oxo-5-beta-steroid 4-dehydrogenase: AKR1D1.
- Dehydroepiandrosterone => Dehydroepiandrosterone sulfate. 3'-Phosphoadenylyl sulfate + Dehydroepiandrosterone <=> Adenosine 3',5'-bisphosphate + Dehydroepiandrosterone sulfate (R03405, EC 2.8.2.2). Catalysed by alcohol sulfotransferase: LOC118082756, LOC118086720, LOC118086722, LOC118086723, LOC118086735, LOC118086736, LOC118087278, LOC118087279, SULT2A1, LOC118095017, LOC118095366.
- Dehydroepiandrosterone sulfate => Dehydroepiandrosterone. Dehydroepiandrosterone sulfate + H2O <=> Dehydroepiandrosterone + Sulfate (R03404, EC 3.1.6.2). Catalysed by steryl-sulfatase: STS.
- Dehydroepiandrosterone => Androstenediol. Androstenediol + NAD+ <=> Dehydroepiandrosterone + NADH + H+ (R03406, EC 1.1.1.51). Catalysed by aldo-keto reductase family 1 member C3: 118090693, 118090694, 118090915.
- Androstenediol => Testosterone. Testosterone + H+ + NADH <=> Androstenediol + NAD+ (R02499, EC 1.1.1.145, 5.3.3.1). Catalysed by 3beta-hydroxy-Delta5-steroid dehydrogenase / steroid Delta-isomerase: HSD3B2.
- Testosterone => 5beta-Dihydrotestosterone. 5beta-Dihydrotestosterone + NADP+ <=> Testosterone + NADPH + H+ (R02498, EC 1.3.1.3). Catalysed by 3-oxo-5-beta-steroid 4-dehydrogenase: AKR1D1.
- Testosterone => 19-Hydroxytestosterone. Testosterone + [Reduced NADPH---hemoprotein reductase] + Oxygen <=> 19-Hydroxytestosterone + [Oxidized NADPH---hemoprotein reductase] + H2O (R02501, EC 1.14.14.14). Catalysed by aromatase: CYP19A1.
- 19-Hydroxytestosterone => 19-Oxotestosterone. 19-Hydroxytestosterone + [Reduced NADPH---hemoprotein reductase] + Oxygen <=> 19-Oxotestosterone + [Oxidized NADPH---hemoprotein reductase] + 2 H2O (R04761, EC 1.14.14.14). Catalysed by aromatase: CYP19A1.
- 19-Oxotestosterone => Estradiol-17beta. 19-Oxotestosterone + Oxygen + [Reduced NADPH---hemoprotein reductase] <=> Estradiol-17beta + Formate + [Oxidized NADPH---hemoprotein reductase] + H2O (R03087, EC 1.14.14.14). Catalysed by aromatase: CYP19A1.
- Estradiol-17beta <=> Estrone. Estradiol-17beta + NAD+ <=> Estrone + NADH + H+ (R02352, EC 1.1.1.51, 1.1.1.62). Catalysed by aldo-keto reductase family 1 member C3: 118090693, 118090694, 118090915; 17beta-estradiol 17-dehydrogenase / very-long-chain 3-oxoacyl-CoA reductase: HSD17B12; 17beta-estradiol 17-dehydrogenase / 3alpha(17beta)-hydroxysteroid dehydrogenase (NAD+): HSD17B2; 17beta-estradiol 17-dehydrogenase / all-trans-retinol dehydrogenase (NAD+) / 3alpha(17beta)-hydroxysteroid dehydrogenase (NAD+): HSD17B6; 17beta-estradiol 17-dehydrogenase / 3alpha(17beta)-hydroxysteroid dehydrogenase (NAD+) / 3-oxoacyl-[acyl-carrier protein] reductase alpha subunit: HSD17B8; 17beta-estradiol 17-dehydrogenase / 3beta-hydroxysteroid 3-dehydrogenase: HSD17B7.
- Estrone => 2-Hydroxyestrone. Estrone + H+ + Oxygen + NADH <=> 2-Hydroxyestrone + NAD+ + H2O (R02354, EC 1.14.14.1). Catalysed by cytochrome P450 family 1 subfamily A1: 118084457.
- 2-Hydroxyestrone => 2-Methoxyestrone. 2-Hydroxyestrone + S-Adenosyl-L-methionine <=> 2-Methoxyestrone + S-Adenosyl-L-homocysteine (R04762, EC 2.1.1.6). Catalysed by catechol O-methyltransferase: COMT (118076061), 118085766.
- 2-Methoxyestrone => 2-Methoxyestrone 3-glucuronide. 2-Methoxyestrone + UDP-glucuronate <=> 2-Methoxyestrone 3-glucuronide + UDP (R04353, EC 2.4.1.17). Catalysed by glucuronosyltransferase: 118094611, 118095005, 118096827, 118097390, 118097416.
- Estrone => 2-Hydroxyestrone. Estrone + H+ + Oxygen + NADPH <=> 2-Hydroxyestrone + NADP+ + H2O (R02355, EC 1.14.14.1). Catalysed by cytochrome P450 family 1 subfamily A1: 118084457.
- Estrone => 16alpha-Hydroxyestrone. Estrone + H+ + Oxygen + NADPH <=> 16alpha-Hydroxyestrone + NADP+ + H2O (R02356, EC 1.14.14.1). Catalysed by cytochrome P450 family 3 subfamily A: 118077805, 118092624, 118092626, 118092751, 118092845, 118092916.
- Estrone => Estrone glucuronide. Estrone + UDP-glucuronate <=> Estrone glucuronide + UDP (R02358, EC 2.4.1.17). Catalysed by glucuronosyltransferase: 118094611, 118095005, 118096827, 118097390, 118097416.
- Estradiol-17beta <=> Estrone. Estradiol-17beta + NADP+ <=> Estrone + NADPH + H+ (R02353, EC 1.1.1.51, 1.1.1.62). Catalysed by aldo-keto reductase family 1 member C3: 118090693, 118090694, 118090915; 17beta-estradiol 17-dehydrogenase / very-long-chain 3-oxoacyl-CoA reductase: HSD17B12; 17beta-estradiol 17-dehydrogenase / 3alpha(17beta)-hydroxysteroid dehydrogenase (NAD+): HSD17B2; 17beta-estradiol 17-dehydrogenase / all-trans-retinol dehydrogenase (NAD+) / 3alpha(17beta)-hydroxysteroid dehydrogenase (NAD+): HSD17B6; 17beta-estradiol 17-dehydrogenase / 3alpha(17beta)-hydroxysteroid dehydrogenase (NAD+) / 3-oxoacyl-[acyl-carrier protein] reductase alpha subunit: HSD17B8; 17beta-estradiol 17-dehydrogenase / 3beta-hydroxysteroid 3-dehydrogenase: HSD17B7.
- Estradiol-17beta => 2-Hydroxyestradiol. Estradiol-17beta + H+ + Oxygen + NADH <=> 2-Hydroxyestradiol + NAD+ + H2O (R03088, EC 1.14.14.1). Catalysed by cytochrome P450 family 1 subfamily B1: CYP1B1 (118082704).
- 2-Hydroxyestradiol => 2-Methoxy-17beta-estradiol. 2-Hydroxyestradiol + S-Adenosyl-L-methionine <=> 2-Methoxy-17beta-estradiol + S-Adenosyl-L-homocysteine (R04764, EC 2.1.1.6). Catalysed by catechol O-methyltransferase: COMT, 118085766.
- 2-Methoxy-17beta-estradiol => 2-Methoxy-estradiol-17beta 3-glucuronide. 2-Methoxy-17beta-estradiol + UDP-glucuronate <=> 2-Methoxy-estradiol-17beta 3-glucuronide + UDP (R04354, EC 2.4.1.17). Catalysed by glucuronosyltransferase: 118094611, 118095005, 118096827, 118097390, 118097416.
- Estradiol-17beta => Estriol. Estradiol-17beta + H+ + Oxygen + NADPH <=> Estriol + NADP+ + H2O (R03089, EC 1.14.14.1). Catalysed by cytochrome P450 family 1 subfamily A1: 118084457.
- Estriol <=> 16alpha-Hydroxyestrone. Estriol + NAD+ <=> 16alpha-Hydroxyestrone + NADH + H+ (R04681, EC 1.1.1.62). Catalysed by 17beta-estradiol 17-dehydrogenase / very-long-chain 3-oxoacyl-CoA reductase: HSD17B12; 17beta-estradiol 17-dehydrogenase / 3alpha(17beta)-hydroxysteroid dehydrogenase (NAD+): HSD17B2; 17beta-estradiol 17-dehydrogenase / all-trans-retinol dehydrogenase (NAD+) / 3alpha(17beta)-hydroxysteroid dehydrogenase (NAD+): HSD17B6; 17beta-estradiol 17-dehydrogenase / 3alpha(17beta)-hydroxysteroid dehydrogenase (NAD+) / 3-oxoacyl-[acyl-carrier protein] reductase alpha subunit: HSD17B8; 17beta-estradiol 17-dehydrogenase / 3beta-hydroxysteroid 3-dehydrogenase: HSD17B7.
- Estriol <=> 16alpha-Hydroxyestrone. Estriol + NADP+ <=> 16alpha-Hydroxyestrone + NADPH + H+ (R04682, EC 1.1.1.62). Catalysed by 17beta-estradiol 17-dehydrogenase / very-long-chain 3-oxoacyl-CoA reductase: HSD17B12; 17beta-estradiol 17-dehydrogenase / 3alpha(17beta)-hydroxysteroid dehydrogenase (NAD+): HSD17B2; 17beta-estradiol 17-dehydrogenase / all-trans-retinol dehydrogenase (NAD+) / 3alpha(17beta)-hydroxysteroid dehydrogenase (NAD+): HSD17B6; 17beta-estradiol 17-dehydrogenase / 3alpha(17beta)-hydroxysteroid dehydrogenase (NAD+) / 3-oxoacyl-[acyl-carrier protein] reductase alpha subunit: HSD17B8; 17beta-estradiol 17-dehydrogenase / 3beta-hydroxysteroid 3-dehydrogenase: HSD17B7.
- Estriol => 16-Glucuronide-estriol. UDP-glucuronate + Estriol <=> UDP + 16-Glucuronide-estriol (R04683, EC 2.4.1.17). Catalysed by glucuronosyltransferase: 118094611, 118095005, 118096827, 118097390, 118097416.
- Estradiol-17beta => 2-Hydroxyestradiol. Estradiol-17beta + H+ + Oxygen + NADPH <=> 2-Hydroxyestradiol + NADP+ + H2O (R03090, EC 1.14.14.1). Catalysed by cytochrome P450 family 1 subfamily B1: CYP1B1.
- Estradiol-17beta => Estradiol-17beta 3-glucuronide. Estradiol-17beta + UDP-glucuronate <=> Estradiol-17beta 3-glucuronide + UDP (R03091, EC 2.4.1.17). Catalysed by glucuronosyltransferase: 118094611, 118095005, 118096827, 118097390, 118097416.
- Testosterone => Testosterone glucuronide. Testosterone + UDP-glucuronate <=> Testosterone glucuronide + UDP (R02502, EC 2.4.1.17). Catalysed by glucuronosyltransferase: 118094611, 118095005, 118096827, 118097390, 118097416.
- Dehydroepiandrosterone => Androstenediol. Androstenediol + NADP+ <=> Dehydroepiandrosterone + NADPH + H+ (R03407, EC 1.1.1.51). Catalysed by aldo-keto reductase family 1 member C3: 118090693, 118090694, 118090915.
- Dehydroepiandrosterone <=> 16alpha-Hydroxydehydroepiandrosterone. Dehydroepiandrosterone + H+ + Oxygen + NADPH <=> 16alpha-Hydroxydehydroepiandrosterone + NADP+ + H2O (R03408, EC 1.14.14.1). Catalysed by cytochrome P450 family 1 subfamily A1: 118084457; cytochrome P450 family 2 subfamily C: 118079426, 118079919, 118079920, 118079922, 118080863, 118080874; cytochrome P450 family 2 subfamily D: TCF20 (118091460); cytochrome P450 family 3 subfamily A: 118077805, 118092624, 118092626, 118092751, 118092845, 118092916.
- 16alpha-Hydroxydehydroepiandrosterone => 16alpha-Hydroxyandrost-4-ene-3,17-dione. 16alpha-Hydroxyandrost-4-ene-3,17-dione + H+ + NADH <=> 16alpha-Hydroxydehydroepiandrosterone + NAD+ (R04678, EC 1.1.1.145, 5.3.3.1). Catalysed by 3beta-hydroxy-Delta5-steroid dehydrogenase / steroid Delta-isomerase: HSD3B2.
- Dehydroepiandrosterone => 7alpha-Hydroxydehydroepiandrosterone. Dehydroepiandrosterone + Oxygen + [Reduced NADPH---hemoprotein reductase] <=> 7alpha-Hydroxydehydroepiandrosterone + [Oxidized NADPH---hemoprotein reductase] + H2O (R08961, EC 1.14.14.23). Catalysed by cholesterol 7alpha-monooxygenase: CYP7A1 (118090076).
- Aldosterone => 11beta,21-Dihydroxy-3,20-oxo-5beta-pregnan-18-al. 11beta,21-Dihydroxy-3,20-oxo-5beta-pregnan-18-al + NADP+ <=> Aldosterone + NADPH + H+ (R03713, EC 1.3.1.3). Catalysed by 3-oxo-5-beta-steroid 4-dehydrogenase: AKR1D1.
- Cortisone => 17alpha,21-Dihydroxy-5beta-pregnane-3,11,20-trione. 17alpha,21-Dihydroxy-5beta-pregnane-3,11,20-trione + NADP+ <=> Cortisone + NADPH + H+ (R02893, EC 1.3.1.3). Catalysed by 3-oxo-5-beta-steroid 4-dehydrogenase: AKR1D1.
- Tetrahydrocorticosterone => 3alpha,21-Dihydroxy-5beta-pregnane-11,20-dione. Tetrahydrocorticosterone + NADP+ <=> 3alpha,21-Dihydroxy-5beta-pregnane-11,20-dione + NADPH + H+ (R04840, EC 1.1.1.146). Catalysed by corticosteroid 11-beta-dehydrogenase isozyme 1: 118076515, HSD11B1.

Other genes on the map:
- 118078620: dehydrogenase\/reductase SDR family member 11 [K22970; EC 1.1.1.62, 1.1.1.270]
- DHRS11 (118097242): dehydrogenase\/reductase SDR family member 11 [K22970; EC 1.1.1.62, 1.1.1.270]

Modules complete in this genome:
- Steroid hormone biosynthesis, cholesterol => pregnenolone => progesterone (M00107)
